# Dsg1c
Organism: Mus musculus (translated from human by orthology)
Evidence: text mining, prediction, high-throughput screens or automatic expansion of pathway diagrams; not curated as such by hand
Identifier: Q7TSF0
Protein name: Desmoglein-1-gamma

Text-mined or predicted regulation:
Transcription factors without a cited paper, each regulates transcription of Dsg1c: Ar, Foxa1, Gata2, Gata3, Hnf4a, Mitf, Stat1 [PAZAR, DoRothEA confidence D]; Batf, Bcl11a, Chd2, Ebf1, Ep300, Irf4, Mef2a, Pax5, Sp1, Spi1, Tbp, Tcf12, Usf2, Wrnip1 [ENCODE-distal]; Ehf, Znf750 [ReMap, DoRothEA confidence D]; Tfap2c [ARACNe-GTEx, PAZAR, DoRothEA confidence D]